Protein translocation > peroxisome > importomer translocation system > receptor export system > PEX1-PEX6 membrane anchor component PEX26
Phyllostachys edulis, MapMan bin assignment (PLAZA 5.0)

Identifier: 23.4.1.5.2
Parent bin: Protein translocation > peroxisome > importomer translocation system > receptor export system

Genes assigned to this bin (2):
- PH02Gene02796
- PH02Gene29755
